A KEGG organism pathway
Organism: Hipposideros armiger (great roundleaf bat) (Eukaryotes > Animals > Mammals > Chiroptera)
Projected from a reference pathway through KEGG orthologs, so not all of it need apply to this organism.

Interactions and regulation (reference wiring, genes placed by orthology)
- Key: -> activation, -| inhibition, => induced expression, =| repressed expression, --- binding, -+- dissociation, ..> indirect effect, -/- lost interaction, ... state change.
- L-Noradrenaline -> ADRB1/ADRB2/ADRB3; ADRA1A/ADRA1B/ADRA1D
- ADRB1/ADRB2/ADRB3 -> 109380071 [GNAS]/109380072 [GNAS]
- 109380071 [GNAS]/109380072 [GNAS] -> ADCY1 group (ADCY1, ADCY2, ADCY3, ADCY4, ADCY5, ADCY6, ADCY7, ADCY8, ADCY9)
- ADCY1 group -> 3',5'-Cyclic AMP
- 3',5'-Cyclic AMP -> PRKACB/PRKACA
- PRKACB/PRKACA ..> VAMP2
- ADRA1A/ADRA1B/ADRA1D -> 109385746 [GNAQ]
- 109385746 [GNAQ] -> PLCB4 group (PLCB4, PLCB1, PLCB2, PLCB3)
- PLCB4 group -> Diacylglycerol; D-myo-Inositol 1,4,5-trisphosphate
- Diacylglycerol -> PRKCA/PRKCB/PRKCG
- D-myo-Inositol 1,4,5-trisphosphate -> ITPR1/ITPR3/109372316 [ITPR2]
- Acetylcholine -> CHRM3
- CHRM3 -> 109385746 [GNAQ]
- Calcium cation -> CALM3 group (CALM3, CALM1, CALM2, CALML6, 109380340 [CALM], 109383794 [CALM], 109383796 [CALM])
- Calcium cation ..> KCNN4; KCNMA1; BEST2; AQP5
- CALM3 group -> NOS1
- NOS1 -> Nitric oxide
- Nitric oxide -> GUCY1A2 group (GUCY1A2, GUCY1A1, GUCY1B1, 109387114 [GUCY1B])
- GUCY1A2 group -> 3',5'-Cyclic GMP
- 3',5'-Cyclic GMP -> PRKG1/PRKG2
- PRKG1/PRKG2 -> CD38/BST1
- CD38/BST1 -> Cyclic ADP-ribose
- Cyclic ADP-ribose -> RYR3
- AQP5 ... AQP5

Genes
- 109378527: alpha-amylase 1-like [K01176; EC 3.2.1.1]
- CD38 (109372167): ADP-ribosyl cyclase/cyclic ADP-ribose hydrolase 1 [K01242; EC 3.2.2.6, 2.4.99.20]
- FXYD2 (109385315): sodium/potassium-transporting ATPase subunit gamma isoform X1 [K01538]
- ATP1A3 (109374464): sodium/potassium-transporting ATPase subunit alpha-3 isoform X1 [K01539; EC 7.2.2.13]
- ATP1A2 (109386501): sodium/potassium-transporting ATPase subunit alpha-2 [K01539; EC 7.2.2.13]
- ATP1A1 (109392813): sodium/potassium-transporting ATPase subunit alpha-1 [K01539; EC 7.2.2.13]
- ATP1B4 (109377058): LOW QUALITY PROTEIN: protein ATP1B4 [K01540]
- ATP1B3 (109384530): sodium/potassium-transporting ATPase subunit beta-3 [K01540]
- ATP1B1 (109385316): sodium/potassium-transporting ATPase subunit beta-1 [K01540]
- 109385672: sodium/potassium-transporting ATPase subunit beta [K01540]
- ATP1B2 (109394700): sodium/potassium-transporting ATPase subunit beta-2 isoform X1 [K01540]
- CALM3 (109372230): calmodulin [K02183]
- 109380340: calmodulin-like [K02183]
- CALM1 (109382670): calmodulin [K02183]
- 109383794: calmodulin-like protein 3 [K02183]
- 109383796: calmodulin-like [K02183]
- CALM2 (109389917): calmodulin [K02183]
- CALML6 (109391149): calmodulin-like protein 6 [K02183]
- PRKCA (109380289): protein kinase C alpha type isoform X1 [K02677; EC 2.7.11.13]
- CHRM3 (109385340): muscarinic acetylcholine receptor M3 [K04131]
- ADRA1A (109391742): alpha-1A adrenergic receptor isoform X1 [K04135]
- ADRA1B (109394203): alpha-1B adrenergic receptor [K04136]
- ADRA1D (109383819): alpha-1D adrenergic receptor [K04137]
- ADRB1 (109392029): beta-1 adrenergic receptor [K04141]
- ADRB2 (109371751): beta-2 adrenergic receptor [K04142]
- ADRB3 (109393585): beta-3 adrenergic receptor [K04143]
- PRKACB (109385440): cAMP-dependent protein kinase catalytic subunit beta isoform X1 [K04345; EC 2.7.11.11]
- PRKACA (109394225): cAMP-dependent protein kinase catalytic subunit alpha isoform X1 [K04345; EC 2.7.11.11]
- 109380071: guanine nucleotide-binding protein G(s) subunit alpha isoforms XLas isoform X1 [K04632]
- 109380072: neuroendocrine secretory protein 55 [K04632]
- 109385746: guanine nucleotide-binding protein G(q) subunit alpha-like [K04634]
- KCNMA1 (109390493): calcium-activated potassium channel subunit alpha-1 isoform X1 [K04936]
- KCNN4 (109372776): potassium intermediate/small conductance calcium-activated channel subfamily N member 4 [K04945]
- ITPR1 (109395800): inositol 1,4,5-trisphosphate receptor type 1 [K04958]
- 109372316: inositol 1,4,5-triphosphate receptor type 2 [K04959]
- ITPR3 (109392407): inositol 1,4,5-trisphosphate receptor type 3 [K04960]
- RYR3 (109373426): ryanodine receptor 3 [K04963]
- TRPV6 (109376389): transient receptor potential cation channel subfamily V member 6 [K04975]
- SLC9A1 (109386737): sodium/hydrogen exchanger 1 [K05742]
- ATP2B4 (109386487): plasma membrane calcium-transporting ATPase 4 isoform X1 [K05850; EC 7.2.2.10]
- ATP2B2 (109387285): plasma membrane calcium-transporting ATPase 2 isoform X1 [K05850; EC 7.2.2.10]
- ATP2B1 (109392787): plasma membrane calcium-transporting ATPase 1 [K05850; EC 7.2.2.10]
- ATP2B3 (109394331): plasma membrane calcium-transporting ATPase 3 isoform X1 [K05850; EC 7.2.2.10]
- PLCB4 (109378976): 1-phosphatidylinositol 4,5-bisphosphate phosphodiesterase beta-4 [K05858; EC 3.1.4.11]
- PLCB1 (109378977): 1-phosphatidylinositol 4,5-bisphosphate phosphodiesterase beta-1 [K05858; EC 3.1.4.11]
- PLCB2 (109383976): LOW QUALITY PROTEIN: 1-phosphatidylinositol 4,5-bisphosphate phosphodiesterase beta-2 [K05858; EC 3.1.4.11]
- PLCB3 (109384329): 1-phosphatidylinositol 4,5-bisphosphate phosphodiesterase beta-3 isoform X1 [K05858; EC 3.1.4.11]
- PRKG1 (109387521): cGMP-dependent protein kinase 1 [K07376; EC 2.7.11.12]
- ADCY1 (109373011): adenylate cyclase type 1 [K08041; EC 4.6.1.1]
- ADCY2 (109375976): adenylate cyclase type 2 [K08042; EC 4.6.1.1]
- ADCY3 (109385186): adenylate cyclase type 3 isoform X1 [K08043; EC 4.6.1.1]
- ADCY4 (109393593): adenylate cyclase type 4 [K08044; EC 4.6.1.1]
- ADCY5 (109387200): adenylate cyclase type 5 [K08045; EC 4.6.1.1]
- ADCY6 (109393238): adenylate cyclase type 6 isoform X1 [K08046; EC 4.6.1.1]
- ADCY7 (109383261): adenylate cyclase type 7 isoform X1 [K08047; EC 4.6.1.1]
- ADCY8 (109372359): adenylate cyclase type 8 [K08048; EC 4.6.1.1]
- ADCY9 (109392133): adenylate cyclase type 9 [K08049; EC 4.6.1.1]
- AQP5 (109393266): aquaporin-5 [K09867]
- SLC12A2 (109379070): solute carrier family 12 member 2 isoform X1 [K10951]
- GUCY1A2 (109371447): guanylate cyclase soluble subunit alpha-2 [K12318; EC 4.6.1.2]
- GUCY1A1 (109377496): guanylate cyclase soluble subunit alpha-3 [K12318; EC 4.6.1.2]
- GUCY1B1 (109377497): guanylate cyclase soluble subunit beta-1 isoform X1 [K12319; EC 4.6.1.2]
- 109387114: guanylate cyclase soluble subunit beta-2-like [K12319; EC 4.6.1.2]
- LPO (109379739): lactoperoxidase [K12550; EC 1.11.1.7]
- NOS1 (109382238): nitric oxide synthase, brain [K13240; EC 1.14.13.39]
- VAMP2 (109395100): vesicle-associated membrane protein 2 [K13504]
- SLC4A2 (109389643): anion exchange protein 2 isoform X1 [K13855]
- BEST2 (109394247): bestrophin-2 [K13879]
- 109377521: cystatin-C [K13899]
- MUC5AC (109378236): mucin-5AC-like [K13908]
- DMBT1 (109396921): deleted in malignant brain tumors 1 protein [K13912]
- LYZ (109381647): lysozyme C [K13915; EC 3.2.1.17]
- 109393221: lysozyme C, milk isozyme-like [K13915; EC 3.2.1.17]
- CAMP (109375616): cathelicidin antimicrobial peptide [K13916]
- BST1 (109372831): ADP-ribosyl cyclase/cyclic ADP-ribose hydrolase 2 [K18152; EC 3.2.2.6, 2.4.99.20]
- PRKG2 (109387927): cGMP-dependent protein kinase 2 isoform X1 [K19477; EC 2.7.11.12]
- PRKCB (109386578): protein kinase C beta type isoform X1 [K19662; EC 2.7.11.13]
- PRKCG (109372505): protein kinase C gamma type [K19663; EC 2.7.11.13]

Name of this pathway: Salivary secretion - Hipposideros armiger (great roundleaf bat)
KEGG pathway hai04970
Class: Organismal Systems > Digestive system
